One subsystem of AGORA2 Mycoplasma hyopneumoniae 168, a genome-scale metabolic model of Mycoplasma hyopneumoniae 168, version 2.01: 3 reactions and 3 genes.
Reactions are grouped by the subsystem they have in other AGORA2 strains.

1. glycine-cleavage complex, EC 1.8.1.4
   Dihydrolipolprotein + Nicotinamide adenine dinucleotide → proton + Lipoylprotein + Nicotinamide adenine dinucleotide - reduced  (cytoplasm)
   Genes: MHP168_RS03035 or WP_014579920.1

2. Glycine Hydroxymethyltransferase, Reversible, EC 2.1.2.1
   L-serine + 5,6,7,8-Tetrahydrofolate ⇌ Glycine + Water + 5,10-Methylenetetrahydrofolate  (cytoplasm)
   Genes: 907287.3.262.peg

3. Threonine Aldolase, EC 4.1.2.5
   L-threonine ⇌ Acetaldehyde + Glycine  (cytoplasm)

Genes: MHP168_RS03035, WP_014579920.1, 907287.3.262.peg

Subsystem: Glycine, serine, alanine, and threonine metabolism